Central Metabolism in Desulfacinum hydrothermale DSM 13146
Subsystem of EMBL GEMs Desulfacinum hydrothermale DSM 13146, a genome-scale metabolic model of Desulfacinum hydrothermale DSM 13146. It holds 7 reactions and 10 genes.
The model file names no subsystems; reactions are grouped by the subsystem or pathway that their identifiers have in BiGG, VMH, KEGG or MetaCyc, so a group may be only a fragment of its pathway.

1. Gamma-hydroxybutyrate dehydrogenase (NADPH) (GHBDHy), EC 1.1.1.-, 1.1.1.
   H+ + NADPH + Succinic semialdehyde <-> Gamma-hydroxybutyrate + NADP+  (cytosol)
   Genes: WP_084057308.1

2. 3-oxoacid CoA-transferase (Succinyl-CoA: 4-hydroxybutanoate) (OCOAT3r)
   Gamma-hydroxybutyrate + Succinyl-CoA <-> Succinate + 4-Hydroxybutanoyl-CoA  (cytosol)
   Genes: WP_084057437.1

3. Isobutyryl-CoA mutase (IBTMr), EC 5.4.99.13
   Butanoyl-CoA <-> Isobutyryl-CoA  (cytosol)
   Genes: WP_084055796.1 and WP_084058784.1

4. 2-ketoglutarate ferredoxin oxidoreductase (OOR2r)
   2-Oxoglutarate + CoA + Ferredoxin (oxidized form 4:2) -> CO2 + H+ + Succinyl-CoA + Ferredoxin (reduced form 4:2)  (cytosol)
   Genes: WP_084058334.1 and WP_084058338.1 and WP_084058445.1 and WP_084058447.1

5. 3-oxoacid CoA-transferase (Succinyl-CoA: acetoacetate) (OCOAT1), EC 2.8.3.5
   Acetoacetate + Succinyl-CoA -> Acetoacetyl-CoA + Succinate  (cytosol)
   Genes: WP_084057437.1

6. Pyruvate,phosphate dikinase. (PPDK), EC 2.7.9.1
   ATP + Phosphate + Pyruvate -> AMP + H+ + Phosphoenolpyruvate + Diphosphate  (cytosol)
   Genes: WP_084058629.1 or WP_084058818.1

7. Vinylacetyl-CoA Delta-isomerase (VACOAI), EC 5.3.3.3
   Vinylacetyl-CoA <-> Crotonoyl-CoA  (cytosol)